# Efferocytosis - Sphingomonas sinipercae
KEGG pathway ssin04148
Organism: Sphingomonas sinipercae (Prokaryotes > Bacteria > Alphaproteobacteria > Sphingomonas)
The steps and any description are KEGG's general ones. This genome's genes are matched to them by orthology.
Class: Cellular Processes > Transport and catabolism

[Genes]
  G7078_06525: type III PLP-dependent enzyme [K01581; EC 4.1.1.17]
  petA (G7078_08460): ubiquinol-cytochrome c reductase iron-sulfur subunit [K00411; EC 7.1.1.8]
